PRPP biosynthesis

Organism: Humulus lupulus
Source: HopCyc enzyme list, placed on PMN pathways by enzyme name (computationally predicted pathway/genome database)

Identifier: PWY0-662
Synonyms: 5-phosphoribosyl 1-pyrophosphate biosynthesis
Pathway class: Sugar Phosphate Biosynthesis
Linked pathways: D-ribose 5-phosphate -> pentose phosphate pathway (non-oxidative branch) -> ribose phosphorylation
Evidence in the reference record: experimental

Summary (from the reference record of this pathway):
General background: Phosphoribosyl-α-1-diphosphate (PRPP) is the starting point for the de novo biosynthesis of purines (see DENOVOPURINE3-PWY, superpathway of purine nucleotides de novo biosynthesis I) and histidine biosynthesis and is the phosphoribosyl donor involved in the biosynthesis and salvage of pyrimidines (see UMP biosynthesis, pyrimidine salvage pathway) and tryptophan biosynthesis. Therefore PRPP synthases catalyzing PRPP are believed to be essential for all free living organisms [PMID 15820655]. PRPP may be synthesized from ribose 5-phosphate by PRPP synthase or, alternately, by the enzymes phosphopentomutase, ribose 1-phosphokinase (putative), and ribose 1,5-bisphosphokinase as shown in E. coli [PMID 12700258]. About the pathway: The PRPP synthases catalyzing the formation of PRPP from ribose 5-phosphate (RPP) can be divided into two classes. Class 1 comprises the 'classical' PRPP synthases requiring inorganic phosphate (Pi) for maximal activity. Class 2 is a recently discovered novel group of PRPP synthases which do not need Pi for activity, exhibit a low specificity for diphosphoryl donors and lack allosteric regulation [PMID 11278632] [PMID 11604537]. The genes encoding four isoforms of 5-phospho-D-ribosyl alpha-1-diphosphate synthase, i.e. PRPP synthases 1 to 4 have been identified in Arabidopsis thaliana and partially characterized. PRPP synthases 1 and 2 belong to the classic class I and reach maximal activity only when provided with Pi whereas PRPP synthases 3 and 4 were independent of Pi for activity [PMID 10082968]. The occurrence of those two classes of PRPP synthases in plants has been discussed as a functional redundancy that may support the PRPP formation over a wide range and more independent of intracellular Pi concentrations.

Steps:
1. D-ribose 5-phosphate + ATP => H+ + 5-phospho-α-D-ribose 1-diphosphate + AMP (EC 2.7.6.1; PRPPSYN-RXN)
   enzyme: ribose-phosphate diphosphokinase, encoded by 001362F.G5, 002649F.G15, 002049F.G16, 002286F.G18

Genes (4): 001362F.G5, 002649F.G15, 002049F.G16, 002286F.G18
